DTDP-L-rhamnose biosynthesis in Labrys okinawensis

Class: Carbohydrate biosynthesis. Proteins placed by automatic annotation (unreviewed entries).

Member: dTDP-4-dehydrorhamnose 3,5-epimerase (EC 5.1.3.13). Genes: rfbC (C5L14_29805, A0A2S9Q3J3), rfbC (C5L14_23985, A0A2S9Q6R9)
  dTDP-4-dehydro-6-deoxy-alpha-D-glucose = dTDP-4-dehydro-beta-L-rhamnose [RHEA:16969]
